Organism: Malus domestica
Source: MdomesticaCyc enzyme list, placed on PMN pathways by enzyme name (computationally predicted pathway/genome database)

Reaction steps:
1. lauroyl-CoA + H2O => H+ + laurate + coenzyme A (EC 3.1.2.2)
   no enzyme is linked to this step in the database
2. laurate + NADPH + dioxygen + H+ => 7-hydroxylaurate + NADP+ + H2O (EC 1.14.13.206)
   no enzyme is linked to this step in the database
3. coenzyme A + 7-hydroxylaurate + ATP => 7-hydroxylauroyl-CoA + diphosphate + AMP (EC 6.2.1.3)
   no enzyme is linked to this step in the database
4. 7-hydroxylauroyl-CoA + 3 malonyl-CoA + 2 H+ => 2-(8-hydroxy-2-oxotridecyl)-6-oxopyran-4-olate + 3 CO2 + 4 coenzyme A
   enzyme: tetraketide alpha-pyrone synthase, encoded by MD02G1218400, MD02G1218500, MD05G1115000, MD07G1098500, MD10G1116800
5. 2-(8-hydroxy-2-oxotridecyl)-6-oxopyran-4-olate + NADPH + H+ => 2-(2,8-dihydroxytridecyl)-6-oxopyran-4-olate + NADP+ (EC 1.1.1)
   enzyme: tetraketide alpha-pyrone reductase, encoded by MD05G1148800, MD10G1145200, MD10G1145300, MD13G1042500, MD16G1043400
6. 7-hydroxylauroyl-CoA + 2 NADPH + 2 H+ => dodecane-1,7-diol + coenzyme A + 2 NADP+ (EC 1.2.1.84)
   no enzyme is linked to this step in the database
   follows step 3
7. stearoyl-CoA + H2O => H+ + stearate + coenzyme A (EC 3.1.2.2)
   no enzyme is linked to this step in the database
8. stearate + dioxygen + a reduced [NADPH-hemoprotein reductase] => 18-hydroxystearate + an oxidized [NADPH-hemoprotein reductase] + H2O (EC 1.14.14.80)
   no enzyme is linked to this step in the database
9. 18-hydroxystearate + coenzyme A + ATP => 18-hydroxystearoyl-CoA + diphosphate + AMP (EC 6.2.1.3)
   no enzyme is linked to this step in the database
10. 18-hydroxystearoyl-CoA + 2 NADPH + 2 H+ => 1,18-octadecane-diol + coenzyme A + 2 NADP+ (EC 1.2.1.84)
   no enzyme is linked to this step in the database
11. oleoyl-CoA + H2O => H+ + oleate + coenzyme A (EC 3.1.2.2)
   no enzyme is linked to this step in the database
12. oleate + dioxygen + a reduced [NADPH-hemoprotein reductase] => 18-hydroxyoleate + an oxidized [NADPH-hemoprotein reductase] + H2O (EC 1.14.14.80)
   no enzyme is linked to this step in the database
13. 18-hydroxyoleate + coenzyme A + ATP => 18-hydroxyoleoyl-CoA + diphosphate + AMP (EC 6.2.1.3)
   no enzyme is linked to this step in the database
14. 18-hydroxyoleoyl-CoA + 2 NADPH + 2 H+ => (9Z)-octadec-9-ene-1,18-diol + coenzyme A + 2 NADP+ (EC 1.2.1.84)
   no enzyme is linked to this step in the database
15. palmitoyl-CoA + H2O => H+ + palmitate + coenzyme A (EC 3.1.2.2)
   enzyme: palmitoyl-CoA thioesterase, encoded by MD02G1003700, MD05G1152600, MD05G1159900, MD10G1147100, MD15G1147000, MD15G1397200, MD01G1058300, MD01G1058500, MD01G1058600, MD01G1058800, MD01G1058900, MD01G1059000, MD01G1059100
16. palmitate + dioxygen + a reduced [NADPH-hemoprotein reductase] => 16-hydroxypalmitate + an oxidized [NADPH-hemoprotein reductase] + H2O (EC 1.14.14.80)
   no enzyme is linked to this step in the database
17. 16-hydroxypalmitate + coenzyme A + ATP => 16-hydroxypalmitoyl-CoA + diphosphate + AMP (EC 6.2.1.3)
   no enzyme is linked to this step in the database
18. 16-hydroxypalmitoyl-CoA + 2 NADPH + 2 H+ => 1,16-hexadecane-diol + coenzyme A + 2 NADP+ (EC 1.2.1.84)
   no enzyme is linked to this step in the database

Genes (23): MD02G1218400, MD02G1218500, MD05G1115000, MD07G1098500, MD10G1116800, MD05G1148800, MD10G1145200, MD10G1145300, MD13G1042500, MD16G1043400, MD02G1003700, MD05G1152600, MD05G1159900, MD10G1147100, MD15G1147000, MD15G1397200, MD01G1058300, MD01G1058500, MD01G1058600, MD01G1058800, MD01G1058900, MD01G1059000, MD01G1059100

The pathway described above is: sporopollenin precursors biosynthesis

Identifier: PWY-6733
Synonyms: sporopollenin monomer biosynthesis
Pathway class: Metabolic Clusters; Plant Cell Structures
Evidence in the reference record: experimental
References: PMID 21193572

Summary (from the reference record of this pathway):
Sporopollenin is a complex polymer that constitutes the outer (exine) layer of spores and pollen wall. The sporopollenin polymer confers on the exine physical strength, chemical inertness and elasticity. The chemical composition of sporopollenin remains poorly characterized due to its extreme resistance to chemical and biological degradations. However limited data indicates the presence of aliphatic polyhydroxy compounds and phenolic hydroxyl groups [PMID 14713155]. Several genes and their encoded enzymes involved in sporopollenin biosynthesis have been identified in the recent years [PMID 21193572, 19700560, 21193570, 17496121, 19218397]. The genetic and biochemical data further suggest that sporopollenin components include hydroxylated fatty acids and their derived tetraketide α-pyrones. The sporopollenin components are presumably coupled with ester and ether linkages. Nonetheless, the exact chemical nature of the sporopollenin polymer and its components still remains to be elucidated. For example, although in vitro enzyme characterization supports the presence of tetraketide α-pyrones but their occurrence in Arabidopsis has not been reported. CYP704B1, CYP703A2, ACOS5, PKSA, PKSB, TKPR1 and TKPR2 are tightly co-expressed.
